Organism: Exophiala aquamarina CBS 119918. Proteins placed by automatic annotation (unreviewed entries).

Member: glutamate synthase (NADH) (EC 1.4.1.14). Genes: A1O9_01665 (A0A072PVB0)
  2 L-glutamate + NAD(+) = L-glutamine + 2-oxoglutarate + NADH + H(+) [RHEA:13753]

Pathway: nitrogen metabolism (energy metabolism) in Exophiala aquamarina CBS 119918.
